Nitrogen metabolism - Plasmodium chabaudi
KEGG pathway pcb00910
Organism: Plasmodium chabaudi (Eukaryotes > Protists > Alveolates > Apicomplexans)
Genes are placed on KEGG's reference pathway by orthology. The organism may not use every step.
Class: Metabolism > Energy metabolism

The biological process of the nitrogen cycle is a complex interplay among different microorganisms catalyzing different reactions, where nitrogen is found in various oxidation states ranging from +5 in nitrate to -3 in ammonia. The core nitrogen cycle involves four reduction pathways and two oxidation pathways. Nitrogen fixation is the process of reducing atmospheric molecular nitrogen to ammonia, a biologically useful reduced form incorporated into amino acids and other vital compounds. The ability of fixing atmospheric nitrogen by the nitrogenase enzyme complex is present in restricted prokaryotes (diazotrophs). The other reduction pathways are assimilatory nitrate reduction and dissimilatory nitrate reduction both for conversion to ammonia, and denitrification. Denitrification is a respiration in which nitrate or nitrite is reduced as a terminal electron acceptor under low oxygen or anoxic conditions, producing gaseous nitrogen compounds (N2, NO and N2O) to the atmosphere. The two oxidation pathways are nitrification and anaerobic ammonium oxidation (anammox). Nitrification is the oxidation of ammonia (NH3) with oxygen into nitrite followed by the oxidation of nitrite into nitrate. The first step is performed by ammonia-oxidizing microorganisms (e.g., Nitrosomonas and Nitrosococcus) and the second step by nitrite-oxidizing microorganisms (e.g., Nitrobacter). Anammox is a biochemical process of oxidizing ammonium (NH4+) into dinitrogen gas (N2) using nitrite as an electron acceptor. It occurs in the anammoxosome, a membrane bound compartment inside the cytoplasm, of anammox bacteria (e.g., Planctomycetes).

[Reactions]
  Ammonia => L-Glutamine. ATP + L-Glutamate + Ammonia <=> ADP + Orthophosphate + L-Glutamine (R00253, EC 6.3.1.2). Catalysed by glutamine synthetase: PCHAS_0823800.
  L-Glutamate <=> Ammonia. L-Glutamate + NAD+ + H2O <=> 2-Oxoglutarate + Ammonia + NADH + H+ (R00243, EC 1.4.1.2). Catalysed by glutamate dehydrogenase: PCHAS_1228900.
  L-Glutamate <=> Ammonia. L-Glutamate + NADP+ + H2O <=> 2-Oxoglutarate + Ammonia + NADPH + H+ (R00248, EC 1.4.1.4). Catalysed by glutamate dehydrogenase (NADP+): PCHAS_1014800, PCHAS_1027000.
  L-Glutamine => L-Glutamate. 2 L-Glutamate + NAD+ <=> L-Glutamine + 2-Oxoglutarate + NADH + H+ (R00093, EC 1.4.1.14). Catalysed by glutamate synthase (NADH): PCHAS_1010400.

[Compounds on the reference map, across all species]
Oxygen; CO2; Ammonia; L-Glutamate; Formate; L-Glutamine; Nitrite; Carbamoyl phosphate; Hydroxylamine; Nitrate; HCO3-; Formamide; Nitric oxide; Nitrogen; Nitrile; Nitrous oxide; Cyanate; Carbamate; Hydrazine; Nitroalkane

[Related pathways]
  Arginine biosynthesis; Alanine, aspartate and glutamate metabolism; Glyoxylate and dicarboxylate metabolism
